A KEGG organism pathway
Organism: Trichinella spiralis (Eukaryotes > Animals > other Ecdysozoa > Nematodes)
The steps and any description are KEGG's general ones. This genome's genes are matched to them by orthology.

Reactions:
* Globoside => Globotriaosylceramide. H2O + Globoside <=> N-Acetyl-D-galactosamine + Globotriaosylceramide (R05963, EC 3.2.1.52). Catalysed by hexosaminidase: Tsp_02253.
* Forssman antigen => Globoside. H2O + Forssman antigen <=> N-Acetyl-D-galactosamine + Globoside (R05966, EC 3.2.1.49). Catalysed by alpha-N-acetylgalactosaminidase: Tsp_02909, Tsp_02508.

Name of this pathway: Glycosphingolipid biosynthesis - globo and isoglobo series - Trichinella spiralis
KEGG pathway tsp00603
Class: Metabolism > Glycan biosynthesis and metabolism
